# Nucleocytoplasmic transport - Pyrobaculum oguniense
KEGG pathway pog03013
Organism: Pyrobaculum oguniense (Prokaryotes > Archaea > Thermoproteota > Pyrobaculum)
Genes are placed on KEGG's reference pathway by orthology. The organism may not use every step.
Class: Genetic Information Processing > Translation

The exchange of molecules between the nucleus and cytoplasm is mediated through nuclear pore complexes (NPCs) embedded in the nuclear envelope. The NPC is composed of highly conserved, distinct structural modules: the inner pore ring, the cytoplasmic and nuclear rings as well as the cytoplasmic filaments and the nuclear basket. Nuclear transport receptors (e.g. importins and exportins) mediate translocation of cargos through the NPC. Cargo proteins harbouring a nuclear export signal (NES) bind to exportins and Ran-GTP to form an export complex in the nucleoplasm. Nuclear export of bulk mRNA is provided by the non-karyopherin transport proteins TAP-p15 in a Ran-GTP-independent manner. Several EJC factors are known to function in mRNA export.

## Genes
* Pogu_0852: translation elongation factor EF-1 alpha [K03231]
* Pogu_1587: GTPase [K03231]
* Pogu_0290: NMD protein affecting ribosome stability and mRNA decay [K07562]
